# Carbohydrate metabolism > starch metabolism > degradation > hydrolysis and phosphorolysis > plastidial alpha-glucan phosphorylase

Organism: Avicennia marina
Source: MapMan bin assignment (PLAZA 5.0)

Genes assigned to this bin (2):
- MSTRG.7756
- MSTRG.23895

Identifier: 3.2.3.3.4
Parent bin: Carbohydrate metabolism > starch metabolism > degradation > hydrolysis and phosphorolysis
